DNA damage response > nonhomologous end-joining (NHEJ) repair > Ku70-Ku80 helicase complex > component KU70
Musa acuminata, MapMan bin assignment (PLAZA 5.0)

Identifier: 14.4.1.1
Parent bin: DNA damage response > nonhomologous end-joining (NHEJ) repair > Ku70-Ku80 helicase complex

Genes assigned to this bin (1):
- Ma04_g18340
